Organism: Puniceicoccus vermicola. Proteins placed by automatic annotation (unreviewed entries).

Sub-pathway: L-homoserine from L-aspartate
Step 1 of 3: aspartate kinase (EC 2.7.2.4). Genes: H5P30_21445 (A0A7X1E6R1)
  L-aspartate + ATP = 4-phospho-L-aspartate + ADP [RHEA:23776]
Step 2 of 3: aspartate-semialdehyde dehydrogenase (EC 1.2.1.11). Genes: asd (H5P30_11485, A0A7X1B0U8)
  L-aspartate 4-semialdehyde + phosphate + NADP(+) = 4-phospho-L-aspartate + NADPH + H(+) [RHEA:24284]

Sub-pathway: L-methionine from L-homocysteine (MetH route)
Step 1 of 1: methionine synthase (EC 2.1.1.13). Genes: H5P30_02235 (A0A7X1AVM9)
  (6S)-5-methyl-5,6,7,8-tetrahydrofolate + L-homocysteine = (6S)-5,6,7,8-tetrahydrofolate + L-methionine [RHEA:11172]

Sub-pathway: O-acetyl-L-homoserine from L-homoserine
Step 1 of 1: homoserine O-acetyltransferase (EC 2.3.1.31). Genes: metXA (H5P30_14910, A0A7X1AZX3)
  L-homoserine + acetyl-CoA = O-acetyl-L-homoserine + CoA [RHEA:13701]

Not placed at a step:
Other members. Genes: H5P30_21450 (A0A7X1E6K9)

Pathway: L-methionine biosynthesis via de novo pathway (amino-acid biosynthesis) in Puniceicoccus vermicola.
